Organism: Acidipropionibacterium jensenii. Proteins placed by automatic annotation (unreviewed entries).

Sub-pathway: UDP-N-acetyl-alpha-D-glucosamine from N-acetyl-alpha-D-glucosamine 1-phosphate
Step 1 of 1: UDP-N-acetylglucosamine diphosphorylase (EC 2.7.7.23); glucosamine-1-phosphate N-acetyltransferase (EC 2.3.1.157). Genes: glmU_1 (NCTC13652_00064, A0A448NVA8)
  N-acetyl-alpha-D-glucosamine 1-phosphate + UTP + H(+) = UDP-N-acetyl-alpha-D-glucosamine + diphosphate [RHEA:13509]
  alpha-D-glucosamine 1-phosphate + acetyl-CoA = N-acetyl-alpha-D-glucosamine 1-phosphate + CoA + H(+) [RHEA:13725]

Pathway: UDP-N-acetyl-alpha-D-glucosamine biosynthesis (nucleotide-sugar biosynthesis) in Acidipropionibacterium jensenii.
